Polypeptide chain elongation in Pseudohongiella acticola

Class: Protein biosynthesis. Proteins placed by automatic annotation (unreviewed entries).

Other members. Genes: efp (PHACT_07315, A0A1E8CKI6), efp (PHACT_10675, A0A1E8CM44)
